# Lipid metabolism > fatty acid biosynthesis > plastidial fatty acid synthase (ptFAS) system > termination of fatty acid chains > oleoyl-ACP thioesterase (FATA)

Organism: Ananas comosus
Source: MapMan bin assignment (PLAZA 5.0)

Genes assigned to this bin (1):
- Aco006639

Identifier: 5.1.4.7.1
Parent bin: Lipid metabolism > fatty acid biosynthesis > plastidial fatty acid synthase (ptFAS) system > termination of fatty acid chains
